# Chlorocyclohexane and chlorobenzene degradation - Kutzneria albida
KEGG pathway kal00361
Organism: Kutzneria albida (Prokaryotes > Bacteria > Actinomycetota > Kutzneria)
Derived from the reference map by orthology, which does not show that the pathway is active here.
Class: Metabolism > Xenobiotics biodegradation and metabolism

Reactions
* 2-Chloromaleylacetate => 2-Maleylacetate. 2-Chloromaleylacetate + NADH <=> 2-Maleylacetate + NAD+ + Cl- (R05355, EC 1.3.1.32). Catalysed by maleylacetate reductase: KALB_5077.
* 2,5-Dichloro-carboxymethylenebut-2-en-4-olide => 2,5-Dichloro-4-oxohex-2-enedioate. 2,5-Dichloro-carboxymethylenebut-2-en-4-olide + H2O <=> 2,5-Dichloro-4-oxohex-2-enedioate (R06835, EC 3.1.1.45). Catalysed by carboxymethylenebutenolidase: KALB_3014, KALB_4597, KALB_650, KALB_183.
* 2,5-Dichloro-4-oxohex-2-enedioate => 2-Chloro-3-oxoadipate. 2,5-Dichloro-4-oxohex-2-enedioate + 2 NADH + 2 H+ <=> 2-Chloro-3-oxoadipate + Hydrochloric acid + 2 NAD+ (R06848, EC 1.3.1.32). Catalysed by maleylacetate reductase: KALB_5077.
* Chloroacetic acid => Glycolate. Chloroacetic acid + H2O <=> Glycolate + Hydrochloric acid (R05287, EC 3.8.1.3). Catalysed by haloacetate dehalogenase: KALB_4787.
* cis-2-Chloro-4-carboxymethylenebut-2-en-1,4-olide => 2-Chloromaleylacetate. cis-2-Chloro-4-carboxymethylenebut-2-en-1,4-olide + H2O <=> 2-Chloromaleylacetate (R05511, EC 3.1.1.45). Catalysed by carboxymethylenebutenolidase: KALB_3014, KALB_4597, KALB_650, KALB_183.
* trans-4-Carboxymethylenebut-2-en-4-olide => 2-Maleylacetate. trans-4-Carboxymethylenebut-2-en-4-olide + H2O <=> 2-Maleylacetate (R06838, EC 3.1.1.45). Catalysed by carboxymethylenebutenolidase: KALB_3014, KALB_4597, KALB_650, KALB_183.
* cis-4-Carboxymethylenebut-2-en-4-olide => 2-Maleylacetate. cis-4-Carboxymethylenebut-2-en-4-olide + H2O <=> 2-Maleylacetate (R03893, EC 3.1.1.45). Catalysed by carboxymethylenebutenolidase: KALB_3014, KALB_4597, KALB_650, KALB_183.
* Protoanemonin => cis-Acetylacrylate. Protoanemonin + H2O <=> cis-Acetylacrylate (R05510, EC 3.1.1.45). Catalysed by carboxymethylenebutenolidase: KALB_3014, KALB_4597, KALB_650, KALB_183.
* 2,3,5-Trichlorodienelactone => 2,3,5-Trichloromaleylacetate. 2,3,5-Trichlorodienelactone + H2O <=> 2,3,5-Trichloromaleylacetate (R09136, EC 3.1.1.45). Catalysed by carboxymethylenebutenolidase: KALB_3014, KALB_4597, KALB_650, KALB_183.
* 2,3,5-Trichloromaleylacetate => 2,4-Dichloro-3-oxoadipate. 2,3,5-Trichloromaleylacetate + 2 NADH + 2 H+ <=> 2,4-Dichloro-3-oxoadipate + 2 NAD+ + Hydrochloric acid (R09137, EC 1.3.1.32). Catalysed by maleylacetate reductase: KALB_5077.
* 2,3,5-Trichloromaleylacetate => 2,4-Dichloro-3-oxoadipate. 2,3,5-Trichloromaleylacetate + 2 NADPH + 2 H+ <=> 2,4-Dichloro-3-oxoadipate + 2 NADP+ + Hydrochloric acid (R09138, EC 1.3.1.32). Catalysed by maleylacetate reductase: KALB_5077.
